CDH24: predicted functional interactions
Reactome functional interaction network. Organism: Homo sapiens.

CDH24 has a predicted functional interaction (classifier score) with CLDN22 (0.89).